A KEGG organism pathway
Organism: Arthrobacter zhaoxinii (Prokaryotes > Bacteria > Actinomycetota > Arthrobacter)
Derived from the reference map by orthology, which does not show that the pathway is active here.

[Reaction sequence 1 (genes listed for only part of it)]
1. CO2 + D-Ribulose 1,5-bisphosphate => 3-Phospho-D-glycerate. Reaction R00024. No gene is listed for this step.
2. 3-Phospho-D-glycerate => 3-Phospho-D-glyceroyl phosphate. ATP + 3-Phospho-D-glycerate <=> ADP + 3-Phospho-D-glyceroyl phosphate (R01512, EC 2.7.2.3). Catalysed by phosphoglycerate kinase: N2K95_08335.
3. 3-Phospho-D-glyceroyl phosphate => D-Glyceraldehyde 3-phosphate. D-Glyceraldehyde 3-phosphate + Orthophosphate + NAD+ <=> 3-Phospho-D-glyceroyl phosphate + NADH + H+ (R01061, EC 1.2.1.12). Catalysed by glyceraldehyde 3-phosphate dehydrogenase (phosphorylating): gap (N2K95_08330), N2K95_10100, gap (N2K95_15800).
4. D-Glyceraldehyde 3-phosphate <=> Glycerone phosphate (R01015, EC 5.3.1.1). Catalysed by triosephosphate isomerase (TIM): tpiA (N2K95_08340).
5. D-Glyceraldehyde 3-phosphate + Glycerone phosphate => D-Fructose 1,6-bisphosphate. D-Fructose 1,6-bisphosphate <=> Glycerone phosphate + D-Glyceraldehyde 3-phosphate (R01068, EC 4.1.2.13). Catalysed by fructose-bisphosphate aldolase, class II: N2K95_00850, fbaA (N2K95_00885).
6. D-Fructose 1,6-bisphosphate => D-Fructose 6-phosphate. D-Fructose 1,6-bisphosphate + H2O <=> D-Fructose 6-phosphate + Orthophosphate (R00762, EC 3.1.3.11). Catalysed by fructose-1,6-bisphosphatase II: glpX (N2K95_04440).
7. D-Fructose 6-phosphate + D-Glyceraldehyde 3-phosphate <=> D-Erythrose 4-phosphate + D-Xylulose 5-phosphate (R01067, EC 2.2.1.1). Catalysed by transketolase: tkt (N2K95_08375).
8. D-Erythrose 4-phosphate + Glycerone phosphate => Sedoheptulose 1,7-bisphosphate. Sedoheptulose 1,7-bisphosphate <=> Glycerone phosphate + D-Erythrose 4-phosphate (R01829, EC 4.1.2.13). Catalysed by fructose-bisphosphate aldolase, class II: N2K95_00850, fbaA.
9. From the product of step 7: D-Erythrose 4-phosphate + D-Fructose 6-phosphate => Sedoheptulose 7-phosphate + D-Glyceraldehyde 3-phosphate. Sedoheptulose 7-phosphate + D-Glyceraldehyde 3-phosphate <=> D-Erythrose 4-phosphate + D-Fructose 6-phosphate (R08575, EC 2.2.1.2). Catalysed by transaldolase: tal (N2K95_08370).
10. From the product of step 8: Sedoheptulose 1,7-bisphosphate => Sedoheptulose 7-phosphate. Reaction R01845. No gene is listed for this step.
11. Sedoheptulose 7-phosphate + D-Glyceraldehyde 3-phosphate <=> D-Ribose 5-phosphate + D-Xylulose 5-phosphate (R01641, EC 2.2.1.1). Catalysed by transketolase: tkt.
12. D-Ribose 5-phosphate <=> D-Ribulose 5-phosphate (R01056, EC 5.3.1.6). Catalysed by ribose 5-phosphate isomerase B: N2K95_09970, N2K95_15895.
13. From the product of step 11: D-Xylulose 5-phosphate => D-Ribulose 5-phosphate. D-Ribulose 5-phosphate <=> D-Xylulose 5-phosphate (R01529, EC 5.1.3.1). Catalysed by ribulose-phosphate 3-epimerase: rpe (N2K95_07160).
14. D-Ribulose 5-phosphate => D-Ribulose 1,5-bisphosphate. Reaction R01523. No gene is listed for this step.

This pathway is Carbon fixation in photosynthetic organisms - Arthrobacter zhaoxinii.
KEGG pathway azx00710
Class: Metabolism > Energy metabolism
